Organism: Campylobacter jejuni sub jejuni NCTC 11168 ATCC 700819, genome GCF_000009085.1 (Campylobacterota); 22 of 26 orthologous groups of one pathway present.

- AlaS, Alanyl-tRNA synthetase (COG0013; EC 6.1.1.7): Cj0506 (YP_002343938.1, 842 aa)
- ArgS, Arginyl-tRNA synthetase (COG0018; EC 6.1.1.19): Cj1175c (YP_002344566.1, 530 aa)
- AspS, Aspartyl-tRNA synthetase (COG0173; EC 6.1.1.12): Cj0640c (YP_002344069.1, 583 aa)
- CysS, Cysteinyl-tRNA synthetase (COG0215; EC 6.1.1.16): Cj0802 (YP_002344209.1, 462 aa)
- GatA, Asp-tRNAAsn/Glu-tRNAGln amidotransferase A subunit or related amidase (COG0154; EC 6.3.5.7): Cj1059c (YP_002344454.1, 453 aa)
- GatB, Asp-tRNAAsn/Glu-tRNAGln amidotransferase B subunit (COG0064): Cj1197c (YP_002344588.1, 472 aa)
- GatC, Asp-tRNAAsn/Glu-tRNAGln amidotransferase C subunit (COG0721): Cj0398 (YP_002343835.1, 94 aa)
- GlyS, Glycyl-tRNA synthetase beta subunit (COG0751; EC 6.1.1.14): Cj1234 (YP_002344625.1, 664 aa)
- GlyQ, Glycyl-tRNA synthetase alpha subunit (COG0752; EC 6.1.1.14): Cj0704 (YP_002344122.1, 287 aa)
- HisS, Histidyl-tRNA synthetase (COG0124; EC 6.1.1.21): Cj0765c (YP_002344172.1, 408 aa)
- IleS, Isoleucyl-tRNA synthetase (COG0060; EC 6.1.1.5): Cj1061c (YP_002344456.1, 917 aa)
- LeuS, Leucyl-tRNA synthetase (COG0495; EC 6.1.1.4): Cj1091c (YP_002344484.1, 809 aa)
- LysU, Lysyl-tRNA synthetase (class II) (COG1190; EC 6.1.1.6): Cj0401 (YP_002343838.1, 501 aa)
- MetG, Methionyl-tRNA synthetase (COG0143; EC 6.1.1.10): Cj0838c (YP_002344245.1, 628 aa)
- PheS, Phenylalanyl-tRNA synthetase alpha subunit (COG0016; EC 6.1.1.20): Cj0897c (YP_002344296.1, 330 aa)
- PheT, Phenylalanyl-tRNA synthetase beta subunit (COG0072; EC 6.1.1.20): Cj0896c (YP_002344295.1, 773 aa)
- ProS, Prolyl-tRNA synthetase (COG0442; EC 6.1.1.15): Cj0543 (YP_002343974.1, 569 aa)
- SerS, Seryl-tRNA synthetase (COG0172; EC 6.1.1.11): Cj0389 (YP_002343826.1, 411 aa)
- TrpS, Tryptophanyl-tRNA synthetase (COG0180; EC 6.1.1.2): Cj0388 (YP_002343825.1, 319 aa)
- TyrS, Tyrosyl-tRNA synthetase (COG0162; EC 6.1.1.1): Cj1271c (YP_002344662.1, 401 aa)
- ThrS, Threonyl-tRNA synthetase (COG0441; EC 6.1.1.3): Cj0206 (YP_002343664.1, 602 aa)
- ValS, Valyl-tRNA synthetase (COG0525; EC 6.1.1.9): Cj0775c (YP_002344182.1, 870 aa)
Not found in this genome: AsnS (COG0017), GRS1 (COG0423), LysS (COG1384), SepRS (COG2024)

Pathway or system: Aminoacyl-tRNA synthetases.
